EMBL GEMs Nocardia seriolae EM150506: Transport
Organism: Nocardia seriolae EM150506
82 reactions and 89 genes.
The model file names no subsystems; reactions are grouped by the subsystem or pathway that their identifiers have in BiGG, VMH, KEGG or MetaCyc, so a group may be only a fragment of its pathway.

1. 5 Methylthio D ribose transport inout via proton symport (5MTRt2)
   5-Methylthio-D-ribose [extracellular space] + H+ [extracellular space] <-> 5-Methylthio-D-ribose [cytosol] + H+ [cytosol]

2. L arabinitol transport via passive diffusion (ABTt_1)
   L Arabinitol [extracellular space] <-> L Arabinitol [cytosol]

3. N-Acetyl-D-glucosamine transport via PEP:Pyr PTS (ACGApts)
   Phosphoenolpyruvate [cytosol] + N-Acetyl-D-glucosamine [extracellular space] -> N-Acetyl-D-glucosamine 6-phosphate [cytosol] + Pyruvate [cytosol]
   Genes: WP_033086876.1

4. ACYSBMNt
   Acetyl-cystine-bimane [cytosol] <-> Acetyl-cystine-bimane [extracellular space]

5. L-alanine transport via ABC system (ALAabc)
   ATP [cytosol] + H2O [cytosol] + L-Alanine [extracellular space] -> ADP [cytosol] + L-Alanine [cytosol] + H+ [cytosol] + Phosphate [cytosol]
   Genes: urtB [WP_033088139_1] and ABD336_RS33205 [WP_045439813_1] and WP_082062800.1 and WP_083414902.1

6. L-arabinose transport via proton symport (ARBt2r)
   L-Arabinose [extracellular space] + H+ [extracellular space] <-> L-Arabinose [cytosol] + H+ [cytosol]
   Genes: WP_071344903.1

7. L asparagine reversible transport via proton symport (ASNt2r)
   L-Asparagine [extracellular space] + H+ [extracellular space] <-> L-Asparagine [cytosol] + H+ [cytosol]
   Genes: ABD336_RS30830 [WP_033086828_1]

8. Beta Alanine transport in via proton symport (BALAt2r)
   Beta-Alanine [extracellular space] + H+ [extracellular space] -> Beta-Alanine [cytosol] + H+ [cytosol]
   Genes: ABD336_RS08180 [WP_083414817_1]

9. BMNt
   Bimane [cytosol] <-> Bimane [extracellular space]

10. R R  butanediol transport (BTDt_RR)
   R R 2 3 Butanediol [cytosol] <-> R R 2 3 Butanediol [extracellular space]

11. Butanesulfonate transport via ABC system (BUTSabc)
   ATP [cytosol] + H2O [cytosol] + Butanesulfonate [extracellular space] -> ADP [cytosol] + H+ [cytosol] + Phosphate [cytosol] + Butanesulfonate [cytosol]

12. Calcium transport inout via proton antiporter (CAt4)
   Calcium [cytosol] + H+ [extracellular space] <-> H+ [cytosol] + Calcium [extracellular space]
   Genes: WP_033086786.1

13. Cadmium transport out via ABC system (CD2abc1), EC 3.6.3.46
   ATP [cytosol] + Cadmium [cytosol] + H2O [cytosol] -> ADP [cytosol] + H+ [cytosol] + Phosphate [cytosol] + Cadmium [extracellular space]
   Genes: ABD336_RS27365 [WP_033087234_1] or ABD336_RS27845 [WP_071344167_1]

14. Oligo-cellulose (6) transport via ABC system (CEL6abc)
   ATP [cytosol] + H2O [cytosol] + Cellulose (n=6 repeating units) [extracellular space] -> ADP [cytosol] + H+ [cytosol] + Phosphate [cytosol] + Cellulose (n=6 repeating units) [cytosol]

15. Choline transport via ABC system (CHLabc)
   ATP [cytosol] + H2O [cytosol] + Choline [extracellular space] -> ADP [cytosol] + Choline [cytosol] + H+ [cytosol] + Phosphate [cytosol]
   Genes: ABD336_RS05155 [WP_033087544_1] and ABD336_RS05150 [WP_033087545_1] and ABD336_RS05145 [WP_036546107_1] and WP_083415129.1

16. Cobalt (Co+2) transport via diffusion (extracellular to cytoplasm) (COBALTt5)
   Co2+ [cytosol] <-> Co2+ [extracellular space]
   Genes: WP_033091666.1

17. Cytosine transport in via proton symport (CSNt2)
   Cytosine [extracellular space] + H+ [extracellular space] -> Cytosine [cytosol] + H+ [cytosol]
   Genes: WP_033086303.1

18. D-alanine transport via proton symport (DALAt2r)
   D-Alanine [extracellular space] + H+ [extracellular space] <-> D-Alanine [cytosol] + H+ [cytosol]
   Genes: ABD336_RS24835 [WP_071344296_1]

19. D-serine transport via proton symport (DSERt2)
   H+ [extracellular space] + D-Serine [extracellular space] <-> H+ [cytosol] + D-Serine [cytosol]
   Genes: ABD336_RS24835 [WP_071344296_1]

20. Ethanesulfonate transport via ABC system (ETHSabc)
   ATP [cytosol] + H2O [cytosol] + Ethanesulfonate [extracellular space] -> ADP [cytosol] + H+ [cytosol] + Phosphate [cytosol] + Ethanesulfonate [cytosol]

21. Iron (II) transport via ABC system (FE2abc)
   ATP [cytosol] + H2O [cytosol] + Fe2+ [extracellular space] -> ADP [cytosol] + Fe2+ [cytosol] + H+ [cytosol] + Phosphate [cytosol]
   Genes: obgE [WP_036547938_1] or WP_052086281.1 or (ABD336_RS16240 [WP_033089487_1] and ABD336_RS16235 [WP_081986119_1])

22. Iron (III) transport via ABC system (FE3abc), EC 3.6.3.30
   ATP [cytosol] + H2O [cytosol] + Fe3+ [extracellular space] -> ADP [cytosol] + Fe3+ [cytosol] + H+ [cytosol] + Phosphate [cytosol]
   Genes: ABD336_RS16240 [WP_033089487_1] and ABD336_RS16235 [WP_081986119_1]

23. Formate transport in via proton symport (FORt2)
   Formate [extracellular space] + H+ [extracellular space] -> Formate [cytosol] + H+ [cytosol]
   Genes: WP_083415246.1

24. D-fructose transport via PEP:Pyr PTS (FRUpts)
   Phosphoenolpyruvate [cytosol] + D-Fructose [extracellular space] -> D-Fructose 1-phosphate [cytosol] + Pyruvate [cytosol]
   Genes: WP_071343602.1 or (WP_071343602.1 and WP_081985773.1)

25. D-fructose transport in via proton symport (periplasm) (FRUt3)
   D-Fructose [periplasm] + H+ [periplasm] -> D-Fructose [cytosol] + H+ [cytosol]
   Genes: ABD336_RS23030 [WP_033090583_1]

26. Fumarate reversible transport via symport (FUMt2r)
   Fumarate [extracellular space] + H+ [extracellular space] <-> Fumarate [cytosol] + H+ [cytosol]
   Genes: ABD336_RS04690 [WP_033089225_1] or WP_071343875.1

27. D-glucose transport via ABC system (GLCabc), EC 3.6.3.17
   ATP [cytosol] + H2O [cytosol] + D-Glucose [extracellular space] -> ADP [cytosol] + D-Glucose [cytosol] + H+ [cytosol] + Phosphate [cytosol]
   Genes: ABD336_RS25610 [WP_033085292_1] and ABD336_RS10450 [WP_081985957_1] and WP_081985958.1

28. D-glucose transport via PEP:Pyr PTS (GLCpts)
   Phosphoenolpyruvate [cytosol] + D-Glucose [extracellular space] -> D-Glucose 6-phosphate [cytosol] + Pyruvate [cytosol]
   Genes: (ABD336_RS30475 [WP_033086875_1] and ABD336_RS30465 [WP_033086877_1]) or (ABD336_RS30475 [WP_033086875_1] and WP_033086876.1 and ABD336_RS30465 [WP_033086877_1])

29. L-glutamine transport via ABC system (GLNabc), EC 3.6.3.21
   ATP [cytosol] + H2O [cytosol] + L-Glutamine [extracellular space] -> ADP [cytosol] + L-Glutamine [cytosol] + H+ [cytosol] + Phosphate [cytosol]
   Genes: (WP_033088376.1 and ABD336_RS33425 [WP_033091514_1] and ABD336_RS33430 [WP_033091515_1]) or (ABD336_RS37005 [WP_033086361_1] and ABD336_RS31600 [WP_033089940_1] and ABD336_RS37010 [WP_045436396_1] and WP_071344905.1)

30. L-glutamate transport via ABC system (GLUabc), EC 3.6.3.21
   ATP [cytosol] + H2O [cytosol] + L-Glutamate [extracellular space] -> ADP [cytosol] + L-Glutamate [cytosol] + H+ [cytosol] + Phosphate [cytosol]
   Genes: WP_033088376.1 and ABD336_RS12235 [WP_045438129_1]

31. Glycine betaine transport via ABC system (GLYBabc)
   ATP [cytosol] + H2O [cytosol] + Glycine betaine [extracellular space] -> ADP [cytosol] + Glycine betaine [cytosol] + H+ [cytosol] + Phosphate [cytosol]
   Genes: ABD336_RS05155 [WP_033087544_1] and ABD336_RS05150 [WP_033087545_1] and ABD336_RS05145 [WP_036546107_1] and WP_083415129.1

32. Glycine betaine transport via proton symport, reversible (GLYBt2r)
   Glycine betaine [extracellular space] + H+ [extracellular space] <-> Glycine betaine [cytosol] + H+ [cytosol]
   Genes: ABD336_RS20505 [WP_081986277_1]

33. Sn-Glycerol 3-phosphate transport via ABC system (GLYC3Pabc), EC 3.6.3.20
   ATP [cytosol] + H2O [cytosol] + Glycerol 3-phosphate [extracellular space] -> ADP [cytosol] + Glycerol 3-phosphate [cytosol] + H+ [cytosol] + Phosphate [cytosol]
   Genes: (WP_033085291.1 and WP_083414961.1 and WP_083415120.1) or (ABD336_RS10675 [WP_033091323_1] and ABD336_RS10665 [WP_081986399_1] and WP_082062783.1 and WP_083414799.1)

34. Glycerol transport via uniport (facilitated diffusion) (GLYCt1)
   Glycerol [extracellular space] -> Glycerol [cytosol]
   Genes: ABD336_RS18725 [WP_033086795_1]

35. Hexadecanoate transport via proton symport (HDCAt2pp)
   H+ [periplasm] + Hexadecanoate (n-C16:0) [periplasm] -> H+ [cytosol] + Hexadecanoate (n-C16:0) [cytosol]
   Genes: ABD336_RS33405 [WP_081986449_1]

36. Hexanesulfonate transport via ABC system (HEXSabc)
   ATP [cytosol] + H2O [cytosol] + Hexanesulfonate [extracellular space] -> ADP [cytosol] + H+ [cytosol] + Phosphate [cytosol] + Hexanesulfonate [cytosol]

37. Mercury transport (HGt)
   Hg2+ [extracellular space] <-> Hg2+ [cytosol]
   Genes: ABD336_RS06840 [WP_033091486_1]

38. L-isoleucine transport via ABC system (ILEabc)
   ATP [cytosol] + H2O [cytosol] + L-Isoleucine [extracellular space] -> ADP [cytosol] + H+ [cytosol] + L-Isoleucine [cytosol] + Phosphate [cytosol]
   Genes: urtB [WP_033088139_1] and ABD336_RS33205 [WP_045439813_1] and WP_082062800.1 and WP_083414902.1

39. Isethionate transport via ABC system (ISTNTabc)
   ATP [cytosol] + H2O [cytosol] + Isethionate [extracellular space] -> ADP [cytosol] + H+ [cytosol] + Phosphate [cytosol] + Isethionate [cytosol]

40. Lactose transport via ABC system (import) (LCTSabc)
   ATP [cytosol] + H2O [cytosol] + Lactose [extracellular space] -> ADP [cytosol] + H+ [cytosol] + Lactose [cytosol] + Phosphate [cytosol]
   Genes: WP_033088304.1 and ABD336_RS10100 [WP_045437894_1] and WP_045437896.1

41. L-leucine transport via ABC system (LEUabc)
   ATP [cytosol] + H2O [cytosol] + L-Leucine [extracellular space] -> ADP [cytosol] + H+ [cytosol] + L-Leucine [cytosol] + Phosphate [cytosol]
   Genes: urtB [WP_033088139_1] and ABD336_RS33205 [WP_045439813_1] and WP_082062800.1 and WP_083414902.1

42. L-leucine transport in via sodium symport (LEUt4rpp)
   L-Leucine [periplasm] + Sodium [periplasm] <-> L-Leucine [cytosol] + Sodium [cytosol]

43. L LACt3 (L_LACt3)
   L-Lactate [cytosol] + H+ [extracellular space] -> H+ [cytosol] + L-Lactate [extracellular space]
   Genes: ABD336_RS06555 [WP_045439971_1]

44. L lysine transport out via proton antiport reversible (LYSt3r)
   L-Lysine [cytosol] + H+ [extracellular space] -> H+ [cytosol] + L-Lysine [extracellular space]
   Genes: ABD336_RS30980 [WP_033086938_1]

45. L malate reversible transport via proton symport (MALt2r)
   H+ [extracellular space] + L-Malate [extracellular space] <-> H+ [cytosol] + L-Malate [cytosol]
   Genes: ABD336_RS04690 [WP_033089225_1] or WP_071343875.1

46. Malate transport via diffusion (periplasm to cytosol) (MALtpp)
   H+ [periplasm] + L-Malate [periplasm] <-> H+ [cytosol] + L-Malate [cytosol]

47. Namalate symporter (MALt4)
   L-Malate [extracellular space] + Sodium [extracellular space] -> L-Malate [cytosol] + Sodium [cytosol]
   Genes: ABD336_RS34790 [WP_081986293_1]

48. Maltose transport via ABC system (MALTabc), EC 3.6.3.19
   ATP [cytosol] + H2O [cytosol] + Maltose [extracellular space] -> ADP [cytosol] + H+ [cytosol] + Maltose [cytosol] + Phosphate [cytosol]
   Genes: ABD336_RS25610 [WP_033085292_1] and ABD336_RS10450 [WP_081985957_1] and WP_081985958.1

49. MALTHPabc
   ATP [cytosol] + H2O [cytosol] + Maltoheptaose [extracellular space] -> ADP [cytosol] + H+ [cytosol] + Maltoheptaose [cytosol] + Phosphate [cytosol]
   Genes: ABD336_RS25610 [WP_033085292_1] and ABD336_RS10450 [WP_081985957_1] and WP_081985958.1

50. D-mannose transport via PEP:Pyr PTS (MANpts)
   Phosphoenolpyruvate [cytosol] + D-Mannose [extracellular space] -> D-Mannose 6-phosphate [cytosol] + Pyruvate [cytosol]
   Genes: WP_033090408.1

51. Magnesium transport in/out via permease (no H+) (MGt5)
   Magnesium [extracellular space] -> Magnesium [cytosol]
   Genes: WP_033087179.1 or ABD336_RS05340 [WP_033090414_1] or WP_033091666.1

52. Manganese transport in via proton symport (MNt2)
   H+ [extracellular space] + Mn2+ [extracellular space] -> H+ [cytosol] + Mn2+ [cytosol]
   Genes: WP_071344665.1

53. Sodium proton antiporter (H:NA is 2) (NAt3_2)
   Sodium [cytosol] + 2 H+ [extracellular space] -> 2 H+ [cytosol] + Sodium [extracellular space]
   Genes: nhaA [WP_033089364_1]

54. Nickel transport via ABC system (NIabc), EC 3.6.3.24
   ATP [cytosol] + H2O [cytosol] + Nickel [extracellular space] -> ADP [cytosol] + H+ [cytosol] + Nickel [cytosol] + Phosphate [cytosol]
   Genes: WP_036546732.1

55. O-antigen unit (O5) translocase (OAO5t3pp)
   H+ [periplasm] + Undecaprenyl diphosphate galactose-rhamnose-mannose-abequose-acetyl [cytosol] -> H+ [cytosol] + Undecaprenyl diphosphate galactose-rhamnose-mannose-abequose-acetyl [periplasm]

56. O-antigen unit (O5) translocase (OAO5t3ex)
   Undecaprenyl diphosphate galactose-rhamnose-mannose-abequose-acetyl [periplasm] -> Undecaprenyl diphosphate galactose-rhamnose-mannose-abequose-acetyl [extracellular space]

57. Pdima translocase (PDIMAT)
   Phthiocerol dimycocerosate A (Mtb) [cytosol] -> Phthiocerol dimycocerosate A (Mtb) [extracellular space]

58. Phosphate transport via ABC system (PIabc), EC 3.6.3.27
   ATP [cytosol] + H2O [cytosol] + Phosphate [extracellular space] -> ADP [cytosol] + H+ [cytosol] + 2 Phosphate [cytosol]
   Genes: pstB [WP_033087920_1]

59. L-proline transport via ABC system (PROabc)
   ATP [cytosol] + H2O [cytosol] + L-Proline [extracellular space] -> ADP [cytosol] + H+ [cytosol] + Phosphate [cytosol] + L-Proline [cytosol]
   Genes: ABD336_RS05155 [WP_033087544_1] and ABD336_RS05150 [WP_033087545_1] and ABD336_RS05145 [WP_036546107_1] and WP_083415129.1

60. D-ribose transport via ABC system (RIBabc), EC 3.6.3.17
   ATP [cytosol] + H2O [cytosol] + D-Ribose [extracellular space] -> ADP [cytosol] + H+ [cytosol] + Phosphate [cytosol] + D-Ribose [cytosol]
   Genes: ABD336_RS25610 [WP_033085292_1] and ABD336_RS10450 [WP_081985957_1] and WP_081985958.1

61. L serine reversible transport via proton symport (SERt2r)
   H+ [extracellular space] + L-Serine [extracellular space] <-> H+ [cytosol] + L-Serine [cytosol]
   Genes: ABD336_RS24835 [WP_071344296_1]

62. Sulfate transport in via proton symport (SO4t2)
   H+ [extracellular space] + Sulfate [extracellular space] -> H+ [cytosol] + Sulfate [cytosol]
   Genes: WP_083414912.1

63. Sulfur diffusion (St)
   Sulfur [extracellular space] <-> Sulfur [cytosol]
   Genes: none (spontaneous)

64. Sulfoacetate transport via ABC system (SULAabc)
   ATP [cytosol] + H2O [cytosol] + Sulfoacetate [extracellular space] -> ADP [cytosol] + H+ [cytosol] + Phosphate [cytosol] + Sulfoacetate [cytosol]

65. Sulfate transport via ABC system (SULabc), EC 3.6.3.25
   ATP [cytosol] + H2O [cytosol] + Sulfate [extracellular space] -> ADP [cytosol] + H+ [cytosol] + Phosphate [cytosol] + Sulfate [cytosol]
   Genes: ABD336_RS27815 [WP_052086438_1] or (cysT [WP_033086454_1] and cysW [WP_033086455_1] and ABD336_RS02150 [WP_033086456_1] and WP_071344498.1)

66. Taurine transport via ABC system (TAURabc), EC 3.6.3.36
   ATP [cytosol] + H2O [cytosol] + Taurine [extracellular space] -> ADP [cytosol] + H+ [cytosol] + Phosphate [cytosol] + Taurine [cytosol]
   Genes: WP_033089510.1 and WP_036547780.1 and WP_083414943.1

67. L threonine reversible transport via proton symport (THRt2r)
   H+ [extracellular space] + L-Threonine [extracellular space] <-> H+ [cytosol] + L-Threonine [cytosol]
   Genes: ABD336_RS25345 [WP_045436024_1]

68. Trehalose  transport via ABC system (TREabc)
   ATP [cytosol] + H2O [cytosol] + Trehalose [extracellular space] -> ADP [cytosol] + H+ [cytosol] + Phosphate [cytosol] + Trehalose [cytosol]
   Genes: ABD336_RS25610 [WP_033085292_1] and ABD336_RS10450 [WP_081985957_1] and WP_081985958.1

69. Thiosulfate transport via ABC system (TSULabc), EC 3.6.3.25
   ATP [cytosol] + H2O [cytosol] + Thiosulfate [extracellular space] -> ADP [cytosol] + H+ [cytosol] + Phosphate [cytosol] + Thiosulfate [cytosol]
   Genes: ABD336_RS27815 [WP_052086438_1] or (cysT [WP_033086454_1] and cysW [WP_033086455_1] and ABD336_RS02150 [WP_033086456_1] and WP_071344498.1)

70. Uracil transport in via proton symport (URAt2)
   H+ [extracellular space] + Uracil [extracellular space] -> H+ [cytosol] + Uracil [cytosol]
   Genes: ABD336_RS08115 [WP_033085633_1]

71. L-valine transport via ABC system (VALabc)
   ATP [cytosol] + H2O [cytosol] + L-Valine [extracellular space] -> ADP [cytosol] + H+ [cytosol] + Phosphate [cytosol] + L-Valine [cytosol]
   Genes: urtB [WP_033088139_1] and ABD336_RS33205 [WP_045439813_1] and WP_082062800.1 and WP_083414902.1

72. D-xylose transport via ABC system (XYLabc)
   ATP [cytosol] + H2O [cytosol] + D-Xylose [extracellular space] -> ADP [cytosol] + H+ [cytosol] + Phosphate [cytosol] + D-Xylose [cytosol]
   Genes: (ABD336_RS25610 [WP_033085292_1] and ABD336_RS10450 [WP_081985957_1] and WP_081985958.1) or (ABD336_RS24615 [WP_033088858_1] and ABD336_RS31825 [WP_033090215_1] and ABD336_RS24620 [WP_081986034_1])

73. D-xylose transport in via proton symport (XYLt2)
   H+ [extracellular space] + D-Xylose [extracellular space] -> H+ [cytosol] + D-Xylose [cytosol]
   Genes: WP_036549559.1

74. Cadminum transport out via antiport (CD2t4)
   Cadmium [cytosol] + H+ [extracellular space] + Potassium [extracellular space] -> H+ [cytosol] + Potassium [cytosol] + Cadmium [extracellular space]
   Genes: ABD336_RS15725 [WP_033085528_1]

75. NAKtr
   Potassium [cytosol] + Sodium [extracellular space] -> Sodium [cytosol] + Potassium [extracellular space]
   Genes: ABD336_RS35940 [WP_033087944_1]

76. Potassium ABC transporter (Kabc), EC 3.6.3.12
   ATP [cytosol] + H2O [cytosol] + Potassium [extracellular space] -> ADP [cytosol] + H+ [cytosol] + Potassium [cytosol] + Phosphate [cytosol]
   Genes: ABD336_RS22090 [WP_033086073_1] and kdpB [WP_033088755_1] and WP_071344450.1

77. Zinc transport out via antiport (ZN2t4)
   Zinc [cytosol] + H+ [extracellular space] + Potassium [extracellular space] -> H+ [cytosol] + Potassium [cytosol] + Zinc [extracellular space]
   Genes: ABD336_RS15725 [WP_033085528_1]

78. Zinc transport via ABC system (ZNabc), EC 3.6.3.5
   ATP [cytosol] + H2O [cytosol] + Zinc [extracellular space] -> ADP [cytosol] + H+ [cytosol] + Phosphate [cytosol] + Zinc [cytosol]

79. Copper transport via ABC system (Cuabc), EC 3.6.3.4
   ATP [cytosol] + H2O [cytosol] + Cu2+ [extracellular space] -> ADP [cytosol] + Cu2+ [cytosol] + H+ [cytosol] + Phosphate [cytosol]
   Genes: WP_071343580.1

80. Copper export via ATPase (Cut1), EC 3.6.3.4
   ATP [cytosol] + Cu2+ [cytosol] + H2O [cytosol] -> ADP [cytosol] + H+ [cytosol] + Phosphate [cytosol] + Cu2+ [extracellular space]
   Genes: ABD336_RS19925 [WP_045437040_1] or WP_071343580.1 or WP_081986187.1

81. Nitrite transport in via proton symport, reversible (NO2t2r)
   H+ [extracellular space] + Nitrite [extracellular space] <-> H+ [cytosol] + Nitrite [cytosol]
   Genes: WP_083415246.1

82. Nitrate transport in via nitrite antiport (NO3t7)
   Nitrite [cytosol] + Nitrate [extracellular space] -> Nitrate [cytosol] + Nitrite [extracellular space]
   Genes: ABD336_RS12595 [WP_071343468_1]

Genes: WP_033086876.1, urtB, ABD336_RS33205, WP_082062800.1, WP_083414902.1, WP_071344903.1, ABD336_RS30830, ABD336_RS08180, WP_033086786.1, ABD336_RS27365, ABD336_RS27845, ABD336_RS15725, ABD336_RS05155, ABD336_RS05150, ABD336_RS05145, WP_083415129.1, WP_033091666.1, WP_033086303.1, WP_071343580.1, ABD336_RS19925, WP_081986187.1, ABD336_RS24835, obgE, WP_052086281.1, ABD336_RS16240, ABD336_RS16235, WP_083415246.1, WP_071343602.1, WP_081985773.1, ABD336_RS23030, ABD336_RS04690, WP_071343875.1, ABD336_RS25610, ABD336_RS10450, WP_081985958.1, ABD336_RS30475, ABD336_RS30465, WP_033088376.1, ABD336_RS33425, ABD336_RS33430, ABD336_RS37005, ABD336_RS31600, ABD336_RS37010, WP_071344905.1, ABD336_RS12235, ABD336_RS20505, WP_033085291.1, WP_083414961.1, WP_083415120.1, ABD336_RS10675, ABD336_RS10665, WP_082062783.1, WP_083414799.1, ABD336_RS18725, ABD336_RS33405, ABD336_RS06840, ABD336_RS22090, kdpB, WP_071344450.1, WP_033088304.1, ABD336_RS10100, WP_045437896.1, ABD336_RS06555, ABD336_RS30980, ABD336_RS34790, WP_033090408.1, WP_033087179.1, ABD336_RS05340, WP_071344665.1, ABD336_RS35940, nhaA, WP_036546732.1, ABD336_RS12595, pstB, WP_083414912.1, ABD336_RS27815, cysT, cysW, ABD336_RS02150, WP_071344498.1, WP_033089510.1, WP_036547780.1, WP_083414943.1, ABD336_RS25345, ABD336_RS08115, ABD336_RS24615, ABD336_RS31825, ABD336_RS24620, WP_036549559.1